Glycogen biosynthesis in Pectobacterium parmentieri

Class: Glycan biosynthesis. Proteins placed by automatic annotation (unreviewed entries).

Member: glucose-1-phosphate adenylyltransferase (EC 2.7.7.27). Genes: glgC (W5S_4292, A0A0H3I8Q8)
  alpha-D-glucose 1-phosphate + ATP + H(+) = ADP-alpha-D-glucose + diphosphate [RHEA:12120]
Member: starch synthase (EC 2.4.1.21). Genes: glgA (W5S_4291, A0A0H3IE54)
  [(1->4)-alpha-D-glucosyl](n) + ADP-alpha-D-glucose = [(1->4)-alpha-D-glucosyl](n+1) + ADP + H(+) [RHEA:18189]
Other members. Genes: glgB (W5S_4294, A0A0H3IB84)
